CTP biosynthesis via salvage pathway in Echeneis naucrates

Class: Pyrimidine metabolism. Proteins placed by automatic annotation (unreviewed entries).

Sub-pathway: CTP from cytidine
Step 1 of 3: uridine/cytidine kinase (EC 2.7.1.48). Genes: uckl1a (A0A665T8K8), uckl1b (A0A665TWJ6), uck1 (A0A665TZA0), si:ch211-243j20.2 (A0A665VAC2), uck2b (A0A665VKD3), uck2a (A0A665WN36)
  uridine + ATP = UMP + ADP + H(+) [RHEA:16825]
  cytidine + ATP = CMP + ADP + H(+) [RHEA:24674]
Step 1 of 3: uridine/cytidine kinase (EC 2.7.1.48). Genes: uckl1a (A0A665T7K3), uckl1b (A0A665TWN6), uck1 (A0A665TZI8), si:ch211-243j20.2 (A0A665VA96), uck2b (A0A665VLJ4)
  cytidine + ATP = CMP + ADP + H(+) [RHEA:24674]
  uridine + ATP = UMP + ADP + H(+) [RHEA:16825]
